Pathway: beta-Lactam resistance - Planktothrix rubescens
KEGG pathway prun01501
Organism: Planktothrix rubescens (Prokaryotes > Bacteria > Cyanobacteriota > Planktothrix)
Projected from a reference pathway through KEGG orthologs, so not all of it need apply to this organism.
Class: Human Diseases > Drug resistance: antimicrobial

Interactions and regulation (reference wiring, genes placed by orthology):
- blaT-12b inhibits beta-Lactam antibiotics.
- beta-Lactam antibiotics inhibits pbpF/pbpG, mrdA, ftsI and the complex of acrB + mdtA + PCC7821_01731 [tolC].
- beta-Lactam antibiotics indirectly activates ampG1 and oppD/ykfD.

Genes:
- ampG1 (PCC7821_01807): Putative transporter AmpG 1 [K08218]
- oppD (PCC7821_04662): Oligopeptide transport ATP-binding protein OppD [K15583]
- ykfD (PCC7821_02310): Putative oligopeptide transport ATP-binding protein YkfD [K10823]
- blaT-12b (PCC7821_02127): Beta-lactamase TEM-12 [K17836; EC 3.5.2.6]
- mdtA (PCC7821_03595): Multidrug resistance protein MdtA [K03585]
- acrB (PCC7821_03408): Multidrug efflux pump subunit AcrB [K18138]
- acrB (PCC7821_03594): Multidrug efflux pump subunit AcrB [K18138]
- PCC7821_01731: hypothetical protein [K12340]
- pbpF (PCC7821_04700): Penicillin-binding protein 1F [K05366; EC 2.4.99.28, 3.4.16.4]
- pbpG (PCC7821_04812): Penicillin-binding protein 2D [K05366; EC 2.4.99.28, 3.4.16.4]
- mrdA (PCC7821_03747): Peptidoglycan D,D-transpeptidase MrdA [K05515; EC 3.4.16.4]
- mrdA (PCC7821_04461): Peptidoglycan D,D-transpeptidase MrdA [K05515; EC 3.4.16.4]
- ftsI (PCC7821_00181): Peptidoglycan D,D-transpeptidase FtsI homolog [K03587; EC 3.4.16.4]
